Folate Metabolism in Lutibaculum baratangense AMV1
Subsystem of EMBL GEMs Lutibaculum baratangense AMV1, a genome-scale metabolic model of Lutibaculum baratangense AMV1. It holds 13 reactions and 13 genes.
The model file names no subsystems; reactions are grouped by the subsystem or pathway that their identifiers have in BiGG, VMH, KEGG or MetaCyc, so a group may be only a fragment of its pathway.

1. Folate reductase, EC 1.5.1.3
   NADPH + Folate -> 7,8-Dihydrofolate + NADP+  (cytosol)
   Genes: WP_051402197.1

2. Formate-tetrahydrofolate ligase, EC 6.3.4.3
   ATP + Formate + 5,6,7,8-Tetrahydrofolate -> 10-Formyltetrahydrofolate + ADP + Phosphate  (cytosol)
   Genes: WP_023430657.1

3. Methenyltetrahydrofolate cyclohydrolase, EC 3.5.4.9
   H2O + 5,10-Methenyltetrahydrofolate <-> 10-Formyltetrahydrofolate + H+  (cytosol)
   Genes: WP_023430657.1 or WP_023431405.1

4. Glycolaldehyde dehydrogenase, EC 1.2.1.21
   Glycolaldehyde + H2O + NAD+ -> Glycolate + 2 H+ + NADH  (cytosol)
   Genes: WP_023431853.1 or WP_023432018.1 or WP_023433595.1

5. 2-amino-4-hydroxy-6-hydroxymethyldihydropteridine diphosphokinase
   ATP + 2 Amino 4 hydroxy 6 hydroxymethyl 7 8 dihydropteridine -> AMP + H+ + 2 Amino 4 hydroxy 6 hydroxymethyl 7 8 dihydropteridine diphosphate  (cytosol)
   Genes: WP_081718527.1

6. Dihydropteroate synthase, EC 2.5.1.15
   4-Aminobenzoate + 2 Amino 4 hydroxy 6 hydroxymethyl 7 8 dihydropteridine diphosphate -> Dihydropteroate + Diphosphate  (cytosol)
   Genes: WP_040485763.1 or WP_081718527.1

7. Methylenetetrahydrofolate dehydrogenase (NADP), EC 1.5.1.5
   5,10-Methylenetetrahydrofolate + NADP+ <-> 5,10-Methenyltetrahydrofolate + NADPH  (cytosol)
   Genes: WP_023431405.1

8. Tetrahydrofolate aminomethyltransferase, EC 2.1.2.10
   H2O + 5,10-Methenyltetrahydrofolate -> 5-Formyltetrahydrofolate + H+  (cytosol)
   Genes: WP_023433451.1

9. Aminomethyltransferase, EC 2.1.2.10
   5-Formyltetrahydrofolate + H+ -> H2O + 5,10-Methenyltetrahydrofolate  (cytosol)
   Genes: WP_081718563.1

10. 5 formethyltetrahydrofolate cyclo ligase, EC 6.3.3.2
   5-Formyltetrahydrofolate + ATP -> ADP + 5,10-Methenyltetrahydrofolate + Phosphate  (cytosol)
   Genes: WP_023433614.1

11. Methylenetetrahydrofolate dehydrogenase  NAD, EC 1.5.1.15
   5,10-Methylenetetrahydrofolate + NAD+ -> 5,10-Methenyltetrahydrofolate + NADH  (cytosol)
   Genes: WP_023432619.1

12. 5,10-methylenetetrahydrofolate reductase (NADH), EC 1.5.1.20
   2 H+ + 5,10-Methylenetetrahydrofolate + NADH -> 5-Methyltetrahydrofolate + NAD+  (cytosol)
   Genes: WP_023430488.1

13. 5,10-methylenetetrahydrofolate reductase (NADH), EC 1.5.1.20
   H+ + 5,10-Methylenetetrahydrofolate + NADH -> 5-Methyltetrahydrofolate + NAD+  (cytosol)
   Genes: WP_023430488.1

Genes: WP_040485763.1, WP_081718527.1, WP_051402197.1, WP_081718563.1, WP_023433614.1, WP_023430657.1, WP_023431853.1, WP_023432018.1, WP_023433595.1, WP_023431405.1, WP_023432619.1, WP_023430488.1, WP_023433451.1